# Cyanoamino acid metabolism - Barrientosiimonas endolithica
KEGG pathway bei00460
Organism: Barrientosiimonas endolithica (Prokaryotes > Bacteria > Actinomycetota > Barrientosiimonas)
Derived from the reference map by orthology, which does not show that the pathway is active here.
Class: Metabolism > Metabolism of other amino acids

Reactions:
* L-Asparagine => L-Aspartate. L-Asparagine + H2O <=> L-Aspartate + Ammonia (R00485, EC 3.5.1.1). Catalysed by L-asparaginase: GCM100_34050.
* 3-Cyano-L-alanine => gamma-Glutamyl-beta-cyanoalanine. 3-Cyano-L-alanine + L-Glutamate <=> gamma-Glutamyl-beta-cyanoalanine + H2O (R03970, EC 2.3.2.2). Catalysed by gamma-glutamyltranspeptidase / glutathione hydrolase: ggt (GCM100_09110), GCM100_09120, GCM100_23160.
* 3-Aminopropiononitrile => gamma-Glutamyl-beta-aminopropiononitrile. 3-Aminopropiononitrile + L-Glutamate <=> gamma-Glutamyl-beta-aminopropiononitrile + H2O (R03971, EC 2.3.2.2). Catalysed by gamma-glutamyltranspeptidase / glutathione hydrolase: ggt, GCM100_09120, GCM100_23160.
* Dhurrin => (S)-4-Hydroxymandelonitrile. Dhurrin + H2O <=> (S)-4-Hydroxymandelonitrile + beta-D-Glucose (R10035, EC 3.2.1.21). Catalysed by beta-glucosidase: GCM100_11620.
* Glycine <=> L-Serine. 5,10-Methylenetetrahydrofolate + Glycine + H2O <=> Tetrahydrofolate + L-Serine (R00945, EC 2.1.2.1). Catalysed by glycine hydroxymethyltransferase: glyA (GCM100_08910).
* Prunasin => Mandelonitrile. Prunasin + H2O <=> Mandelonitrile + D-Glucose (R02558, EC 3.2.1.21). Catalysed by beta-glucosidase: GCM100_11620.
* Amygdalin => Prunasin. Prunasin + D-Glucose <=> Amygdalin + H2O (R02985, EC 3.2.1.21). Catalysed by beta-glucosidase: GCM100_11620.
* Lotaustralin => (2R)-2-Hydroxy-2-methylbutanenitrile. Lotaustralin + H2O <=> (2R)-2-Hydroxy-2-methylbutanenitrile + beta-D-Glucose (R10039, EC 3.2.1.21). Catalysed by beta-glucosidase: GCM100_11620.
* Linamarin => Acetone cyanohydrin. Linamarin + H2O <=> Acetone cyanohydrin + beta-D-Glucose (R10040, EC 3.2.1.21). Catalysed by beta-glucosidase: GCM100_11620.
